Lelliottia_amnigena_S28_bc28__testmultiplegenomes_RAST_fbamodel_SEED_model (TheMEMOLab/SalmonMicrobialGenomeAtlas_SMGA): Fatty Acid Degradation
Organism: Lelliottia amnigena
9 reactions and 7 genes.
The model file names no subsystems; reactions are grouped by the subsystem or pathway that their identifiers have in BiGG, VMH, KEGG or MetaCyc, so a group may be only a fragment of its pathway.

reaction | equation | compartment | EC | gene rule | PMID
Acetyl-CoA:acetyl-CoA C-acetyltransferase | 2 Acetyl-CoA => CoA + Acetoacetyl-CoA | cytosol_0 | 2.3.1.9 | Lelliottia_amnigena_S28_bc28__testmultiplegenomes.RAST.CDS.3247 or (Lelliottia_amnigena_S28_bc28__testmultiplegenomes.RAST.CDS.3722 or Lelliottia_amnigena_S28_bc28__testmultiplegenomes.RAST.CDS.2533 or Lelliottia_amnigena_S28_bc28__testmultiplegenomes.RAST.CDS.3721) | -
(S)-3-Hydroxybutanoyl-CoA:NAD+ oxidoreductase | NAD + (S)-3-Hydroxybutyryl-CoA <=> NADH + H+ + Acetoacetyl-CoA | cytosol_0 | 1.1.1.211, 1.1.1.35 | (Lelliottia_amnigena_S28_bc28__testmultiplegenomes.RAST.CDS.3723 or Lelliottia_amnigena_S28_bc28__testmultiplegenomes.RAST.CDS.2534) or (Lelliottia_amnigena_S28_bc28__testmultiplegenomes.RAST.CDS.3723 or Lelliottia_amnigena_S28_bc28__testmultiplegenomes.RAST.CDS.2534) | -
(S)-3-Hydroxybutanoyl-CoA hydro-lyase | (S)-3-Hydroxybutyryl-CoA => H2O + Crotonyl-CoA | cytosol_0 | 4.2.1.-, 4.2.1.17, 4.2.1.55 | Lelliottia_amnigena_S28_bc28__testmultiplegenomes.RAST.CDS.3723 or Lelliottia_amnigena_S28_bc28__testmultiplegenomes.RAST.CDS.2534 | -
Octanoyl-CoA:oxygen 2-oxidoreductase | FAD + H+ + Octanoyl-CoA <=> FADH2 + (2E)-Octenoyl-CoA | cytosol_0 | 1.3.3.6, 1.3.99.-, 1.3.99.13 | Lelliottia_amnigena_S28_bc28__testmultiplegenomes.RAST.CDS.1443 | -
Decanoyl-CoA:(acceptor) 2,3-oxidoreductase | FAD + H+ + Decanoyl-CoA <=> FADH2 + (2E)-Decenoyl-CoA | cytosol_0 | 1.3.3.6, 1.3.99.-, 1.3.99.13 | Lelliottia_amnigena_S28_bc28__testmultiplegenomes.RAST.CDS.1443 | -
Tetradecanoyl-CoA:(acceptor) 2,3-oxidoreductase | FAD + H+ + Myristoyl-CoA <=> FADH2 + (2E)-Tetradecenoyl-CoA | cytosol_0 | 1.3.3.6, 1.3.99.-, 1.3.99.13 | Lelliottia_amnigena_S28_bc28__testmultiplegenomes.RAST.CDS.1443 | -
(S)-3-Hydroxybutanoyl-CoA 3-epimerase | (S)-3-Hydroxybutyryl-CoA <=> (R)-3-Hydroxybutanoyl-CoA | cytosol_0 | 5.1.2.3 | Lelliottia_amnigena_S28_bc28__testmultiplegenomes.RAST.CDS.3723 or Lelliottia_amnigena_S28_bc28__testmultiplegenomes.RAST.CDS.2534 | -
Palmitoyl-CoA:oxygen 2-oxidoreductase | FAD + H+ + Palmitoyl-CoA <=> FADH2 + (2E)-Hexadecenoyl-CoA | cytosol_0 | 1.3.3.6, 1.3.8.9, 1.3.99.- | Lelliottia_amnigena_S28_bc28__testmultiplegenomes.RAST.CDS.1443 | -
Hexanoyl-CoA:(acceptor) 2,3-oxidoreductase | FAD + H+ + Hexanoyl-CoA <=> FADH2 + (2E)-Hexenoyl-CoA | cytosol_0 | 1.3.3.6, 1.3.8.1, 1.3.99.- | Lelliottia_amnigena_S28_bc28__testmultiplegenomes.RAST.CDS.1443 | -